Phytohormone action > abscisic acid > biosynthesis > neoxanthin synthase (ABA4)
Aegilops tauschii, MapMan bin assignment (PLAZA 5.0)

Identifier: 11.1.1.2
Parent bin: Phytohormone action > abscisic acid > biosynthesis

Genes assigned to this bin (1):
- AET3Gv20070600
